Organism: Geotalea uraniireducens Rf4. Proteins placed by automatic annotation (unreviewed entries).

Sub-pathway: prephenate from chorismate
Step 1 of 1: chorismate mutase (EC 5.4.99.5); prephenate dehydratase (EC 4.2.1.51). Genes: Gura_1462 (A5GE06)
  chorismate = prephenate [RHEA:13897]
  prephenate + H(+) = 3-phenylpyruvate + CO2 + H2O [RHEA:21648]

Pathway: prephenate biosynthesis (metabolic intermediate biosynthesis) in Geotalea uraniireducens Rf4.
